A KEGG organism pathway
Organism: Camellia sinensis (tea plant) (Eukaryotes > Plants > Eudicots > Tea family)
Derived from the reference map by orthology, which does not show that the pathway is active here.

Reaction sequence 1
(1) L-Glutamate => L-Glutamyl-tRNA(Glu). tRNA(Glu) + L-Glutamate + ATP <=> L-Glutamyl-tRNA(Glu) + Diphosphate + AMP (R05578, EC 6.1.1.17). Catalysed by glutamyl-tRNA synthetase: 114283104, 114283425.
(2) L-Glutamyl-tRNA(Glu) => (S)-4-Amino-5-oxopentanoate. L-Glutamyl-tRNA(Glu) + NADPH + H+ <=> (S)-4-Amino-5-oxopentanoate + tRNA(Glu) + NADP+ (R04109, EC 1.2.1.70). Catalysed by glutamyl-tRNA reductase: 114285179, 114323330.
(3) (S)-4-Amino-5-oxopentanoate => 5-Aminolevulinate. 5-Aminolevulinate <=> (S)-4-Amino-5-oxopentanoate (R02272, EC 5.4.3.8). Catalysed by glutamate-1-semialdehyde 2,1-aminomutase: 114293435.
(4) 5-Aminolevulinate => Porphobilinogen. 2 5-Aminolevulinate <=> Porphobilinogen + 2 H2O (R00036, EC 4.2.1.24). Catalysed by porphobilinogen synthase: 114306410.
(5) Porphobilinogen => Hydroxymethylbilane. 4 Porphobilinogen + H2O <=> Hydroxymethylbilane + 4 Ammonia (R00084, EC 2.5.1.61). Catalysed by hydroxymethylbilane synthase: HEMC (114313177).
(6) Hydroxymethylbilane => Uroporphyrinogen III. Hydroxymethylbilane <=> Uroporphyrinogen III + H2O (R03165, EC 4.2.1.75). Catalysed by uroporphyrinogen-III synthase: HEMD (114271119).
(7) Uroporphyrinogen III => Coproporphyrinogen III. Uroporphyrinogen III <=> Coproporphyrinogen III + 4 CO2 (R03197, EC 4.1.1.37). Catalysed by uroporphyrinogen decarboxylase: HEME1 (114262818), HEME2 (114306111).
(8) Coproporphyrinogen III => Protoporphyrinogen IX. Coproporphyrinogen III + Oxygen <=> Protoporphyrinogen IX + 2 CO2 + 2 H2O (R03220, EC 1.3.3.3). Catalysed by coproporphyrinogen III oxidase: 114309290, 114309294.
(9) Protoporphyrinogen IX => Protoporphyrin. Protoporphyrinogen IX + 3 Oxygen <=> Protoporphyrin + 3 Hydrogen peroxide (R03222, EC 1.3.3.4). Catalysed by protoporphyrinogen/coproporphyrinogen III oxidase: HEMG2 (114255886), PPOX (114288685).
(10) Protoporphyrin => Heme. Protoporphyrin + Fe2+ <=> Heme + 2 H+ (R00310, EC 4.98.1.1). Catalysed by protoporphyrin/coproporphyrin ferrochelatase: 114265204, 114278495, 114284682.

Reaction sequence 2 (genes listed for only part of it)
(1) L-Glutamyl-tRNA(Glu) => (S)-4-Amino-5-oxopentanoate. Reaction R04109 (114285179, 114323330), as in step 2 of reaction sequence 1.
(2) (S)-4-Amino-5-oxopentanoate => 5-Aminolevulinate. Reaction R02272 (114293435), as in step 3 of reaction sequence 1.
(3) 5-Aminolevulinate => Porphobilinogen. Reaction R00036 (114306410), as in step 4 of reaction sequence 1.
(4) Porphobilinogen => Hydroxymethylbilane. Reaction R00084 (HEMC), as in step 5 of reaction sequence 1.
(5) Hydroxymethylbilane => Uroporphyrinogen III. Reaction R03165 (HEMD), as in step 6 of reaction sequence 1.
(6) Uroporphyrinogen III => Coproporphyrinogen III. Reaction R03197 (HEME1, HEME2), as in step 7 of reaction sequence 1.
(7) Coproporphyrinogen III => Coproporphyrin III. Coproporphyrinogen III + 3 Oxygen <=> Coproporphyrin III + 3 Hydrogen peroxide (R04178, EC 1.3.3.15). Catalysed by protoporphyrinogen/coproporphyrinogen III oxidase: HEMG2, PPOX.
(8) Coproporphyrin III => Fe-coproporphyrin III. Fe-coproporphyrin III + 2 H+ <=> Coproporphyrin III + Fe2+ (R11329, EC 4.99.1.9). Catalysed by protoporphyrin/coproporphyrin ferrochelatase: 114265204, 114278495, 114284682.
(9) Fe-coproporphyrin III => Heme. Reaction R11522. No gene is listed for this step.

Reaction sequence 3 (genes listed for only part of it)
(1) L-Glutamyl-tRNA(Glu) => (S)-4-Amino-5-oxopentanoate. Reaction R04109 (114285179, 114323330), as in step 2 of reaction sequence 1.
(2) (S)-4-Amino-5-oxopentanoate => 5-Aminolevulinate. Reaction R02272 (114293435), as in step 3 of reaction sequence 1.
(3) 5-Aminolevulinate => Porphobilinogen. Reaction R00036 (114306410), as in step 4 of reaction sequence 1.
(4) Porphobilinogen => Hydroxymethylbilane. Reaction R00084 (HEMC), as in step 5 of reaction sequence 1.
(5) Hydroxymethylbilane => Uroporphyrinogen III. Reaction R03165 (HEMD), as in step 6 of reaction sequence 1.
(6) Uroporphyrinogen III => Precorrin 2. 2 S-Adenosyl-L-methionine + Uroporphyrinogen III <=> 2 S-Adenosyl-L-homocysteine + Precorrin 2 (R03194, EC 2.1.1.107). Catalysed by uroporphyrin-III C-methyltransferase: UPM1 (114305336), 114315437.
(7) Precorrin 2 => Sirohydrochlorin. Reaction R03947. No gene is listed for this step.
(8) Sirohydrochlorin => Siroheme. Siroheme + 2 H+ <=> Fe2+ + Sirohydrochlorin (R02864, EC 4.99.1.4). Catalysed by sirohydrochlorin ferrochelatase: 114309520, 114309521.

Further reactions
  Uroporphyrinogen I => Coproporphyrinogen I. Uroporphyrinogen I <=> Coproporphyrinogen I + 4 CO2 (R04972, EC 4.1.1.37). Catalysed by uroporphyrinogen decarboxylase: HEME1, HEME2.
  Protoporphyrin => Magnesium protoporphyrin. ATP + Protoporphyrin + Magnesium cation + H2O <=> ADP + Orthophosphate + Magnesium protoporphyrin + 2 H+ (R03877, EC 6.6.1.1). Catalysed by magnesium chelatase subunit H: GUN5 (114271402); magnesium chelatase subunit D: 114262472, ALB1 (114288923); magnesium chelatase subunit I: 114282545.
  Magnesium protoporphyrin monomethyl ester => 13(1)-Hydroxy-magnesium-protoporphyrin IX 13-monomethyl ester. Magnesium protoporphyrin monomethyl ester + NADPH + H+ + Oxygen <=> 13(1)-Hydroxy-magnesium-protoporphyrin IX 13-monomethyl ester + NADP+ + H2O (R06265, EC 1.14.13.81). Catalysed by magnesium-protoporphyrin IX monomethyl ester (oxidative) cyclase: CRD1 (114272420).
  13(1)-Hydroxy-magnesium-protoporphyrin IX 13-monomethyl ester => 13(1)-Oxo-magnesium-protoporphyrin IX 13-monomethyl ester. 13(1)-Hydroxy-magnesium-protoporphyrin IX 13-monomethyl ester + NADPH + H+ + Oxygen <=> 13(1)-Oxo-magnesium-protoporphyrin IX 13-monomethyl ester + NADP+ + 2 H2O (R06266, EC 1.14.13.81). Catalysed by magnesium-protoporphyrin IX monomethyl ester (oxidative) cyclase: CRD1.
  13(1)-Oxo-magnesium-protoporphyrin IX 13-monomethyl ester => Divinylprotochlorophyllide. 13(1)-Oxo-magnesium-protoporphyrin IX 13-monomethyl ester + NADPH + H+ + Oxygen <=> Divinylprotochlorophyllide + NADP+ + 2 H2O (R06267, EC 1.14.13.81). Catalysed by magnesium-protoporphyrin IX monomethyl ester (oxidative) cyclase: CRD1.
  Protochlorophyllide => Chlorophyllide. Chlorophyllide + NADP+ <=> Protochlorophyllide + NADPH + H+ (R03845, EC 1.3.1.33). Catalysed by protochlorophyllide reductase: 114260099, 114274045, 114285166.
  Chlorophyllide => Chlorophyll a. Chlorophyllide + Phytyl diphosphate <=> Chlorophyll a + Diphosphate (R06284, EC 2.5.1.62). Catalysed by chlorophyll/bacteriochlorophyll a synthase: G4 (114318527).
  Chlorophyll a => Chlorophyllide. Chlorophyll a + H2O <=> Chlorophyllide + Phytol (R05618, EC 3.1.1.14). Catalysed by chlorophyllase: 114293959, 114293960, 114298031, 114298882, 114309888, CLH2 (114315681).
  Chlorophyllide => 7(1)-Hydroxychlorophyllide a. Chlorophyllide + Oxygen + NADPH + H+ <=> 7(1)-Hydroxychlorophyllide a + H2O + NADP+ (R08203, EC 1.14.13.122). Catalysed by chlorophyllide a oxygenase: CH1 (114293042).
  7(1)-Hydroxychlorophyllide a => Chlorophyllide b. 7(1)-Hydroxychlorophyllide a + Oxygen + NADPH + H+ <=> Chlorophyllide b + 2 H2O + NADP+ (R08204, EC 1.14.13.122). Catalysed by chlorophyllide a oxygenase: CH1.
  Chlorophyllide b => 7(1)-Hydroxychlorophyllide a. 7(1)-Hydroxychlorophyllide a + NAD+ <=> Chlorophyllide b + NADH + H+ (R08914, EC 1.1.1.294). Catalysed by chlorophyll(ide) b reductase: 114260333, NYC1 (114271278), 114320958.
  Chlorophyllide => Pheophorbide a. Chlorophyllide + 2 H+ <=> Pheophorbide a + Magnesium cation (R09033, EC 4.99.1.10). Catalysed by magnesium dechelatase: 114262638, 114274922, 114288037, 114288212, 114303382, 114303859.
  Pheophorbide a => Red chlorophyll catabolite. Pheophorbide a + 2 Reduced ferredoxin + 2 H+ + Oxygen <=> Red chlorophyll catabolite + 2 Oxidized ferredoxin (R08921, EC 1.14.15.17). Catalysed by pheophorbide a oxygenase: ACD1 (114267306).
  Red chlorophyll catabolite => Primary fluorescent chlorophyll catabolite. Primary fluorescent chlorophyll catabolite + 2 Oxidized ferredoxin <=> Red chlorophyll catabolite + 2 Reduced ferredoxin + 2 H+ (R09032, EC 1.3.7.12). Catalysed by red chlorophyll catabolite reductase: ACD2 (114260490).
  Bacteriochlorophyllide b => Geranylgeranyl bacteriochlorophyllide b. Bacteriochlorophyllide b + Geranylgeranyl diphosphate <=> Geranylgeranyl bacteriochlorophyllide b + Diphosphate (R11517, EC 2.5.1.133). Catalysed by chlorophyll/bacteriochlorophyll a synthase: G4.
  Geranylgeranyl bacteriochlorophyllide b => Bacteriochlorophyll b. Geranylgeranyl bacteriochlorophyllide b + 3 NADPH + 3 H+ <=> Bacteriochlorophyll b + 3 NADP+ (R11518, EC 1.3.1.111). Catalysed by geranylgeranyl diphosphate/geranylgeranyl-bacteriochlorophyllide a reductase: 114315105.
  Bacteriochlorophyllide a => Geranylgeranyl bacteriochlorophyllide a. Geranylgeranyl diphosphate + Bacteriochlorophyllide a <=> Geranylgeranyl bacteriochlorophyllide a + Diphosphate (R11514, EC 2.5.1.133). Catalysed by chlorophyll/bacteriochlorophyll a synthase: G4.
  Geranylgeranyl bacteriochlorophyllide a => Bacteriochlorophyll a. Bacteriochlorophyll a + 3 NADP+ <=> Geranylgeranyl bacteriochlorophyllide a + 3 NADPH + 3 H+ (R11226, EC 1.3.1.111). Catalysed by geranylgeranyl diphosphate/geranylgeranyl-bacteriochlorophyllide a reductase: 114315105.
  Chlorophyllide b => 7(1)-Hydroxychlorophyllide a. 7(1)-Hydroxychlorophyllide a + NADP+ <=> Chlorophyllide b + NADPH + H+ (R08915, EC 1.1.1.294). Catalysed by chlorophyll(ide) b reductase: 114260333, NYC1, 114320958.
  Chlorophyllide b => Chlorophyll b. Chlorophyllide b + Phytyl diphosphate <=> Chlorophyll b + Diphosphate (R09067, EC 2.5.1.62). Catalysed by chlorophyll/bacteriochlorophyll a synthase: G4.
  Chlorophyll b => Chlorophyllide b. Chlorophyll b + H2O <=> Chlorophyllide b + Phytol (R09068, EC 3.1.1.14). Catalysed by chlorophyllase: 114293959, 114293960, 114298031, 114298882, 114309888, CLH2.
  Chlorophyll b => 7(1)-Hydroxychlorophyll a. 7(1)-Hydroxychlorophyll a + NAD+ <=> Chlorophyll b + NADH + H+ (R09069, EC 1.1.1.294). Catalysed by chlorophyll(ide) b reductase: 114260333, NYC1, 114320958.
  7(1)-Hydroxychlorophyll a => Chlorophyll a. 7(1)-Hydroxychlorophyll a + 2 Reduced ferredoxin + 2 H+ <=> Chlorophyll a + 2 Oxidized ferredoxin + H2O (R09071, EC 1.17.7.2). Catalysed by 7-hydroxymethyl chlorophyll a reductase: HCAR (114258591).
  Chlorophyll a => Pheophytin a. Chlorophyll a + 2 H+ <=> Pheophytin a + Magnesium cation (R08584, EC 4.99.1.10). Catalysed by magnesium dechelatase: 114262638, 114274922, 114288037, 114288212, 114303382, 114303859.
  Chlorophyll b => 7(1)-Hydroxychlorophyll a. 7(1)-Hydroxychlorophyll a + NADP+ <=> Chlorophyll b + NADPH + H+ (R09070, EC 1.1.1.294). Catalysed by chlorophyll(ide) b reductase: 114260333, NYC1, 114320958.
  Divinylprotochlorophyllide => Divinyl chlorophyllide a. Divinyl chlorophyllide a + NADP+ <=> Divinylprotochlorophyllide + NADPH + H+ (R06286, EC 1.3.1.33). Catalysed by protochlorophyllide reductase: 114260099, 114274045, 114285166.
  Divinyl chlorophyllide a => Chlorophyllide. Divinyl chlorophyllide a + NADPH + H+ <=> Chlorophyllide + NADP+ (R06272, EC 1.3.1.75). Catalysed by divinyl chlorophyllide a 8-vinyl-reductase: 114306084, 114312326.
  Divinylprotochlorophyllide => Protochlorophyllide. Divinylprotochlorophyllide + NADPH + H+ <=> Protochlorophyllide + NADP+ (R06896, EC 1.3.1.75). Catalysed by divinyl chlorophyllide a 8-vinyl-reductase: 114306084, 114312326.
  Fe2+ => Fe3+. Oxygen + 4 Fe2+ + 4 H+ <=> 4 Fe3+ + 2 H2O (R00078, EC 1.16.3.1). Catalysed by ferritin heavy chain: 114256143, 114259848, 114263324, 114263325, 114314629, 114314630, 114314637, 114315759; frataxin: FH (114261795), 114269206.
  Biliverdin => (3Z)-Phytochromobilin. (3Z)-Phytochromobilin + 2 Oxidized ferredoxin <=> Biliverdin + 2 Reduced ferredoxin (R03678, EC 1.3.7.4). Catalysed by phytochromobilin:ferredoxin oxidoreductase: 114263854.
  Heme => Heme O. Heme + H2O + trans,trans-Farnesyl diphosphate <=> Heme O + Diphosphate (R07411, EC 2.5.1.141). Catalysed by heme o synthase: COX10 (114295207).
  Heme O => Heme A. Heme O + H2O + 2 Acceptor <=> Heme A + 2 Reduced acceptor (R07412, EC 1.17.99.9). Catalysed by heme a synthase: COX15 (114308422).
  Heme => Biliverdin + Fe2+. Heme + 6 Reduced ferredoxin + 3 Oxygen + 6 H+ <=> Biliverdin + Fe2+ + CO + 6 Oxidized ferredoxin + 3 H2O (R11579, EC 1.14.15.20). Catalysed by heme oxygenase (biliverdin-producing, ferredoxin): TED4 (114273858), 114316101.

This pathway is Porphyrin metabolism - Camellia sinensis (tea plant).
KEGG pathway csin00860
Class: Metabolism > Metabolism of cofactors and vitamins

Modules complete in this genome
  Heme biosynthesis, plants and bacteria, glutamate => heme (M00121)
